Pentose phosphate pathway - Shigella boydii CDC 3083-94 (serotype 18)
KEGG pathway sbc00030
Organism: Shigella boydii CDC 3083-94 (serotype 18) (Prokaryotes > Bacteria > Enterobacteria > Shigella)
Derived from the reference map by orthology, which does not show that the pathway is active here.
Class: Metabolism > Carbohydrate metabolism

## Pentose phosphate pathway (Pentose phosphate cycle) (module M00004, complete in this genome)
1) beta-D-Glucose 6-phosphate => D-Glucono-1,5-lactone 6-phosphate. beta-D-Glucose 6-phosphate + NADP+ <=> D-Glucono-1,5-lactone 6-phosphate + NADPH + H+ (R02736, EC 1.1.1.363, 1.1.1.49). Catalysed by glucose-6-phosphate 1-dehydrogenase: zwf (SbBS512_E2127). Alternatively: beta-D-Glucose 6-phosphate + NAD+ <=> D-Glucono-1,5-lactone 6-phosphate + NADH + H+ (R10907, EC 1.1.1.363). Catalysed by glucose-6-phosphate 1-dehydrogenase: zwf.
2) D-Glucono-1,5-lactone 6-phosphate => 6-Phospho-D-gluconate. D-Glucono-1,5-lactone 6-phosphate + H2O <=> 6-Phospho-D-gluconate (R02035, EC 3.1.1.31). Catalysed by 6-phosphogluconolactonase: pgl (SbBS512_E2591).
3) 6-Phospho-D-gluconate => D-Ribulose 5-phosphate. 6-Phospho-D-gluconate + NADP+ <=> D-Ribulose 5-phosphate + CO2 + NADPH + H+ (R01528, EC 1.1.1.44). Catalysed by 6-phosphogluconate dehydrogenase: gnd (SbBS512_E1202). Alternatively: 6-Phospho-D-gluconate + NAD+ <=> D-Ribulose 5-phosphate + CO2 + NADH + H+ (R10221, EC 1.1.1.343). Catalysed by 6-phosphogluconate dehydrogenase: gnd.
4) D-Ribulose 5-phosphate <=> D-Xylulose 5-phosphate (R01529, EC 5.1.3.1). Catalysed by ribulose-phosphate 3-epimerase: rpe (SbBS512_E3763).
5) From the product of step 3: D-Ribulose 5-phosphate <=> D-Ribose 5-phosphate. D-Ribose 5-phosphate <=> D-Ribulose 5-phosphate (R01056, EC 5.3.1.6). Catalysed by ribose 5-phosphate isomerase A: rpiA (SbBS512_E3334).
6) D-Ribose 5-phosphate + D-Xylulose 5-phosphate <=> Sedoheptulose 7-phosphate + D-Glyceraldehyde 3-phosphate. Sedoheptulose 7-phosphate + D-Glyceraldehyde 3-phosphate <=> D-Ribose 5-phosphate + D-Xylulose 5-phosphate (R01641, EC 2.2.1.1). Catalysed by transketolase: tktA (SbBS512_E3367), tkt (SbBS512_E2831).
7) Sedoheptulose 7-phosphate + D-Glyceraldehyde 3-phosphate <=> D-Erythrose 4-phosphate + D-Fructose 6-phosphate (R08575, EC 2.2.1.2). Catalysed by transaldolase: tal2 (SbBS512_E0008), tal1 (SbBS512_E2830).
8) D-Erythrose 4-phosphate + D-Xylulose 5-phosphate <=> D-Fructose 6-phosphate + D-Glyceraldehyde 3-phosphate. D-Fructose 6-phosphate + D-Glyceraldehyde 3-phosphate <=> D-Erythrose 4-phosphate + D-Xylulose 5-phosphate (R01067, EC 2.2.1.1). Catalysed by transketolase: tktA, tkt.
9) D-Fructose 6-phosphate <=> alpha-D-Glucose 6-phosphate. alpha-D-Glucose 6-phosphate <=> D-Fructose 6-phosphate (R13199, EC 5.3.1.9). Catalysed by glucose-6-phosphate isomerase: pgi (SbBS512_E4530).
10) alpha-D-Glucose 6-phosphate <=> beta-D-Glucose 6-phosphate (R02739, EC 5.3.1.9). Catalysed by glucose-6-phosphate isomerase: pgi.

## Entner-Doudoroff pathway, glucose-6P => glyceraldehyde-3P + pyruvate (module M00008, complete in this genome)
1) beta-D-Glucose 6-phosphate => D-Glucono-1,5-lactone 6-phosphate. Reaction R02736 (zwf), as in step 1 of module M00004.
2) D-Glucono-1,5-lactone 6-phosphate => 6-Phospho-D-gluconate. Reaction R02035 (pgl), as in step 2 of module M00004.
3) 6-Phospho-D-gluconate => 2-Dehydro-3-deoxy-6-phospho-D-gluconate. 6-Phospho-D-gluconate <=> 2-Dehydro-3-deoxy-6-phospho-D-gluconate + H2O (R02036, EC 4.2.1.12). Catalysed by phosphogluconate dehydratase: edd (SbBS512_E2126).
4) 2-Dehydro-3-deoxy-6-phospho-D-gluconate <=> D-Glyceraldehyde 3-phosphate + Pyruvate (R05605, EC 4.1.2.14). Catalysed by 2-dehydro-3-deoxyphosphogluconate aldolase / (4S)-4-hydroxy-2-oxoglutarate aldolase: eda (SbBS512_E2125).

## Formaldehyde assimilation, ribulose monophosphate pathway (module M00345, partly present)
1) D-Ribulose 5-phosphate + Formaldehyde <=> D-arabino-Hex-3-ulose 6-phosphate. Reaction R05338. No gene is listed for this step.
2) D-arabino-Hex-3-ulose 6-phosphate <=> D-Fructose 6-phosphate. Reaction R05339. No gene is listed for this step.
3) D-Fructose 6-phosphate => D-Fructose 1,6-bisphosphate. ATP + D-Fructose 6-phosphate <=> ADP + D-Fructose 1,6-bisphosphate (R00756, EC 2.7.1.11). Catalysed by 6-phosphofructokinase 1: pfkA (SbBS512_E4395); 6-phosphofructokinase 2: pfkB (SbBS512_E1968).
4) D-Fructose 1,6-bisphosphate <=> D-Glyceraldehyde 3-phosphate. D-Fructose 1,6-bisphosphate <=> Glycerone phosphate + D-Glyceraldehyde 3-phosphate (R01068, EC 4.1.2.13). Catalysed by fructose-bisphosphate aldolase, class II: fbaA (SbBS512_E3350); fructose-bisphosphate aldolase, class I: fbaB (SbBS512_E1141).

## Further reactions
* D-Ribose 5-phosphate <=> 5-Phospho-alpha-D-ribose 1-diphosphate. ATP + D-Ribose 5-phosphate <=> AMP + 5-Phospho-alpha-D-ribose 1-diphosphate (R01049, EC 2.7.6.1). Catalysed by ribose-phosphate pyrophosphokinase: prs (SbBS512_E1371).
* 2-Dehydro-3-deoxy-D-gluconate => 2-Dehydro-3-deoxy-6-phospho-D-gluconate. ATP + 2-Dehydro-3-deoxy-D-gluconate <=> ADP + 2-Dehydro-3-deoxy-6-phospho-D-gluconate (R01541, EC 2.7.1.45). Catalysed by 2-dehydro-3-deoxygluconokinase: kdgK (SbBS512_E3932).
* D-Fructose 1,6-bisphosphate => D-Fructose 6-phosphate. D-Fructose 1,6-bisphosphate + H2O <=> D-Fructose 6-phosphate + Orthophosphate (R00762, EC 3.1.3.11). Catalysed by fructose-1,6-bisphosphatase II: glpX1 (SbBS512_E4407); fructose-1,6-bisphosphatase I: fbp (SbBS512_E4852).
* alpha-D-Glucose 6-phosphate <=> beta-D-Fructose 6-phosphate (R02740, EC 5.3.1.9). Catalysed by glucose-6-phosphate isomerase: pgi.
* D-Gluconic acid => 6-Phospho-D-gluconate. ATP + D-Gluconic acid <=> ADP + 6-Phospho-D-gluconate (R01737, EC 2.7.1.12). Catalysed by gluconokinase: gntK (SbBS512_E3888).
* D-Gluconic acid <=> 2-Keto-D-gluconic acid. D-Gluconic acid + NADP+ <=> 2-Keto-D-gluconic acid + NADPH + H+ (R01739, EC 1.1.1.215). Catalysed by glyoxylate/hydroxypyruvate/2-ketogluconate reductase: tkrA (SbBS512_E3973).
* D-Ribose <=> D-Ribose 5-phosphate. ATP + D-Ribose <=> ADP + D-Ribose 5-phosphate (R01051, EC 2.7.1.15). Catalysed by ribokinase: rbsK (SbBS512_E4167).
* alpha-D-Ribose 1-phosphate <=> D-Ribose 5-phosphate (R01057, EC 5.4.2.2, 5.4.2.7). Catalysed by phosphoglucomutase: pgm (SbBS512_E0562); phosphopentomutase: deoB (SbBS512_E4930), SbBS512_E3757.
* 2-Deoxy-D-ribose 1-phosphate <=> 2-Deoxy-D-ribose 5-phosphate (R02749, EC 5.4.2.7). Catalysed by phosphopentomutase: deoB, SbBS512_E3757.
* 2-Deoxy-D-ribose 5-phosphate <=> D-Glyceraldehyde 3-phosphate. 2-Deoxy-D-ribose 5-phosphate <=> D-Glyceraldehyde 3-phosphate + Acetaldehyde (R01066, EC 4.1.2.4). Catalysed by deoxyribose-phosphate aldolase: deoC (SbBS512_E4928).
* Deoxyribose <=> 2-Deoxy-D-ribose 5-phosphate. 2-Deoxy-D-ribose 5-phosphate + ADP <=> Deoxyribose + ATP (R02750, EC 2.7.1.15). Catalysed by ribokinase: rbsK.

## Modules complete in this genome
* Glucuronate degradation, glucuronate => pyruvate + glyceraldehyde-3P (M00061)
* Pentose phosphate pathway (Pentose phosphate cycle) (M00004)
* PRPP biosynthesis, ribose-5P => PRPP (M00005)
* Pentose phosphate pathway, oxidative phase, glucose-6P => ribulose-5P (M00006)
* Pentose phosphate pathway, non-oxidative phase, fructose-6P => ribose-5P (M00007)
* Entner-Doudoroff pathway, glucose-6P => glyceraldehyde-3P + pyruvate (M00008)
* Galacturonate degradation, bacteria, galacturonate => pyruvate + glyceraldehyde-3P (M00631)
